A KEGG organism pathway
Organism: Streptomyces chartreusis (Prokaryotes > Bacteria > Actinomycetota > Streptomyces)
The steps and any description are KEGG's general ones. This genome's genes are matched to them by orthology.

[Genes]
  CP983_04165: cytochrome P450 [K16389]
  CP983_04160: cytochrome P450 [K16390]

This pathway is Type I polyketide structures - Streptomyces chartreusis.
KEGG pathway scha01052
Class: Metabolism > Metabolism of terpenoids and polyketides
